A KEGG organism pathway
Organism: Anomalospiza imberbis (cuckoo-finch) (Eukaryotes > Animals > Birds > Passeriformes)
Derived from the reference map by orthology, which does not show that the pathway is active here.
Only part of this genome's gene assignments is listed here.

## Interactions and regulation (reference wiring, genes placed by orthology)
Key: -> activation, -| inhibition, => induced expression, =| repressed expression, --- binding, -+- dissociation, ..> indirect effect, -/- lost interaction, ... state change.
CASP3 -| ATP8A2 group (ATP8A2, ATP8A1, ATP11A, ATP11B, ATP11C)
ATP8A2 group --- CDC50A/137468841 [TMEM30]
ATP8A2 group ... Phosphatidylserine
ATP --- P2RY2/P2RY12
UTP --- P2RY2/P2RY12
Sphingosine 1-phosphate --- S1PR1
S1PR1 -> NFATC1/NFATC3
NFATC1/NFATC3 => HIF1A/ARNT
137481316 [CX3CL1] --- CX3CR1
THBS1 --- CD36
CD36 -> MAP2K1/MAP2K2 (indirect effect)
MAP2K1/MAP2K2 phosphorylates MAPK1
MAPK1 => PTGS2; ATP2A1/ATP2A2/ATP2A3 (indirect effect)
PTGS2 -> Prostaglandin E2 (indirect effect)
Prostaglandin E2 -> PTGER2/PTGER4
PTGER2/PTGER4 -> CREB1 (indirect effect)
ATP2A1/ATP2A2/ATP2A3 -| CAMK2B group (CAMK2B, CAMK2D, CAMK2G, CAMK2A) (indirect effect)
CAMK2B group phosphorylates MAPK13 group (MAPK13, MAPK14, MAPK12, MAPK11)
MAPK13 group phosphorylates MAPKAPK2
MAPKAPK2 ... ALOX5 (phosphorylation)
ANO6 group (ANO6, ANO3, ANO5, ANO9) ... Phosphatidylserine
Phosphatidylserine --- MFGE8; PROS1; STAB1
MFGE8 --- ITGAV
ITGAV --- ITGB3/ITGB5
ITGB3/ITGB5 --- PTK2
PTK2 phosphorylates BCAR1
BCAR1 --- CRKL/CRK
CRKL/CRK -> DOCK1 (binding/association)
PROS1 --- TYRO3
TYRO3 --- ELMO1
ELMO1 --- DOCK1
CALR --- LRP1
CD47 --- 137484383 [SIRPA_B1_G]
137484383 [SIRPA_B1_G] -> PTPN11; PECAM1
PECAM1 --- PECAM1
JAK2 phosphorylates MAPK1
MAPK1 -> CEBPB
CEBPB => PPARG
PPARG --- RXRA
PPARG => MFGE8; CD36
RAB5A/RAB5B/RAB5C --- TGFBRAP1 group (TGFBRAP1, VPS11, VPS16, VPS18, VPS33A)
S-Adenosyl-L-methionine -> DNMT3A
DNMT3A -| DUSP4 group (DUSP4, DUSP16, DUSP8, DUSP5, DUSP7) (indirect effect)
DUSP4 group -| MAPK1
SLC66A1 ... L-Arginine
VPS11 group (VPS11, VPS16, VPS18, VPS33A, VPS39, VPS41) --- RAB7A/RAB7B
NR1H3 => ABCA1
PLA2G15 -> PPARD/PPARG

## Genes
ALOX5 (137478022): arachidonate 5-lipoxygenase [K00461; EC 1.13.11.34]
ARG2 (137475654): arginase [K01476; EC 3.5.3.1]
ODC1 (137470297): ornithine decarboxylase [K01581; EC 4.1.1.17]
CASP3 (137472156): caspase 3 [K02187; EC 3.4.22.56]
PANX1 (137469097): pannexin 1 [K03443]
PROS1 (137468620): protein S [K03908]
CX3CR1 (137482420): CX3C chemokine receptor 1 [K04192]
PTGER2 (137475093): prostaglandin E receptor 2 [K04259]
PTGER4 (137464348): prostaglandin E receptor 4 [K04261]
P2RY2 (137468576): P2Y purinoceptor 2 [K04269]
S1PR1 (137479314): sphingosine 1-phosphate receptor 1 [K04288]
P2RY12 (137479638): P2Y purinoceptor 12 [K04298]
MAP2K1 (137481677): mitogen-activated protein kinase kinase 1 [K04368; EC 2.7.12.2]
MAP2K2 (137463218): mitogen-activated protein kinase kinase 2 [K04369; EC 2.7.12.2]
MAPK1 (137484742): mitogen-activated protein kinase 1/3 [K04371; EC 2.7.11.24]
CASP7 (137478316): caspase 7 [K04397; EC 3.4.22.60]
CRKL (137484891): C-crk adapter molecule crk [K04438]
CRK (137485717): C-crk adapter molecule crk [K04438]
MAPK13 (137462651): p38 MAP kinase [K04441; EC 2.7.11.24]
MAPK14 (137462653): p38 MAP kinase [K04441; EC 2.7.11.24]
MAPK12 (137473812): p38 MAP kinase [K04441; EC 2.7.11.24]
MAPK11 (137473814): p38 MAP kinase [K04441; EC 2.7.11.24]
MAPKAPK2 (137462812): mitogen-activated protein kinase-activated protein kinase 2 [K04443; EC 2.7.11.1]
NFATC1 (137479988): nuclear factor of activated T-cells, cytoplasmic 1 [K04446]
JAK2 (137464643): Janus kinase 2 [K04447; EC 2.7.10.2]
DUSP4 (137472315): dual specificity protein phosphatase [K04459; EC 3.1.3.16, 3.1.3.48]
DUSP16 (137474124): dual specificity protein phosphatase [K04459; EC 3.1.3.16, 3.1.3.48]
DUSP8 (137475983): dual specificity protein phosphatase [K04459; EC 3.1.3.16, 3.1.3.48]
DUSP5 (137478284): dual specificity protein phosphatase [K04459; EC 3.1.3.16, 3.1.3.48]
DUSP7 (137480581): dual specificity protein phosphatase [K04459; EC 3.1.3.16, 3.1.3.48]
PPARD (137462746): peroxisome proliferator-activated receptor delta [K04504]
CAMK2B (137463354): calcium/calmodulin-dependent protein kinase (CaM kinase) II [K04515; EC 2.7.11.17]
CAMK2D (137472854): calcium/calmodulin-dependent protein kinase (CaM kinase) II [K04515; EC 2.7.11.17]
CAMK2G (137478503): calcium/calmodulin-dependent protein kinase (CaM kinase) II [K04515; EC 2.7.11.17]
CAMK2A (137483103): calcium/calmodulin-dependent protein kinase (CaM kinase) II [K04515; EC 2.7.11.17]
LRP1 (137486947): low-density lipoprotein receptor-related protein 1 (alpha-2-macroglobulin receptor) [K04550]
SPHK1 (137485121): sphingosine kinase [K04718; EC 2.7.1.91]
TYRO3 (137475777): TYRO3 protein tyrosine kinase 3 [K05116; EC 2.7.10.1]
IL10 (137462708): interleukin 10 [K05443]
137481316: C-X3-C motif chemokine 1 [K05508]
ABCA1 (137464749): ATP-binding cassette, subfamily A (ABC1), member 1 [K05641]
PTK2 (137468327): focal adhesion kinase 1 [K05725; EC 2.7.10.2]
BCAR1 (137481254): breast cancer anti-estrogen resistance 1 [K05726]
ATP2A1 (137466897): P-type Ca2+ transporter type 2A [K05853; EC 7.2.2.10]
ATP2A2 (137484547): P-type Ca2+ transporter type 2A [K05853; EC 7.2.2.10]
ATP2A3 (137485630): P-type Ca2+ transporter type 2A [K05853; EC 7.2.2.10]
CREB1 (137477271): cyclic AMP-responsive element-binding protein 1 [K05870]
ADAM17 (137470310): disintegrin and metalloproteinase domain-containing protein 17 [K06059; EC 3.4.24.86]
PLA2G15 (137481215): lysophospholipase III [K06129; EC 3.1.1.5]
CD36 (137473697): CD36 antigen [K06259]
CD47 (137468801): CD47 antigen (Rh-related antigen, integrin-associated signal transducer) [K06266]
CD24 (137470623): CD24 antigen [K06469]
PECAM1 (137485280): platelet endothelial cell adhesion molecule isoform X1 [K06471]
ITGAV (137477409): integrin alpha V [K06487]
ITGB3 (137486886): integrin beta 3 [K06493]
BSG (137462942): basigin [K06535]
137484383: signal-regulatory protein beta-1-like [K06551]
ITGB5 (137476905): integrin beta 5 [K06588]
ADAM10 (137482004): disintegrin and metalloproteinase domain-containing protein 10 [K06704; EC 3.4.24.81]
PTPN11 (137484603): tyrosine-protein phosphatase non-receptor type 11 [K07293; EC 3.1.3.48]
SLC2A1 (137461919): MFS transporter, SP family, solute carrier family 2 (facilitated glucose transporter), member 1 [K07299]
RAB14 (137486071): Ras-related protein Rab-14 [K07881]
RAB5A (137483921): Ras-related protein Rab-5A [K07887]
RAB5B (137466794): Ras-related protein Rab-5B [K07888]
RAB5C (137486836): Ras-related protein Rab-5C [K07889]
RAB7A (137480677): Ras-related protein Rab-7A [K07897; EC 3.6.5.2]
RAB7B (137462558): Ras-related protein Rab-7B [K07898]
RAB17 (137477477): Ras-related protein Rab-17 [K07909]
CALR (137467348): calreticulin [K08057]
HIF1A (137475155): hypoxia-inducible factor 1 alpha [K08268]
RXRA (137486113): retinoid X receptor alpha [K08524]
PPARG (137480458): peroxisome proliferator-activated receptor gamma [K08530]
NR1H3 (137475854): liver X receptor alpha [K08536]
CPT1A (137475917): carnitine O-palmitoyltransferase 1, liver isoform [K08765; EC 2.3.1.21]
ARNT (137463636): aryl hydrocarbon receptor nuclear translocator [K09097]
CEBPB (137484331): CCAAT/enhancer binding protein (C/EBP), beta [K10048]
CH25H (137478073): cholesterol 25-hydroxylase [K10223; EC 1.14.99.38]
PTGS2 (137479175): prostaglandin-endoperoxide synthase 2 [K11987; EC 1.14.99.1]
ELMO1 (137481840): engulfment and cell motility protein 1 [K12366]
SGK1 (137470814): serum/glucocorticoid-regulated kinase 1 [K13302; EC 2.7.11.1]
DOCK1 (137478422): dedicator of cytokinesis protein 1 [K13708]
ATP8A2 (137468972): phospholipid-transporting ATPase [K14802; EC 7.6.2.1]
ATP8A1 (137473163): phospholipid-transporting ATPase [K14802; EC 7.6.2.1]
THBS1 (137475630): thrombospondin 1 [K16857]
MFGE8 (137481813): lactadherin [K17253]
NFATC3 (137481212): nuclear factor of activated T-cells, cytoplasmic 3 [K17333]
DNMT3A (137470078): DNA (cytosine-5)-methyltransferase 3 [K17398; EC 2.1.1.37]
STAB1 (137480573): stabilin-1 [K19020]
ANO5 (137476121): anoctamin-5 [K19480]
ANO3 (137476472): anoctamin-3 [K19498]
ANO6 (137473923): anoctamin-6 [K19500]
ANO9 (137476249): anoctamin-9 [K19503]
CPT1B (137473556): carnitine O-palmitoyltransferase 1, muscle isoform [K19523; EC 2.3.1.21]
TGFBRAP1 (137468507): vacuolar protein sorting-associated protein 3 [K20177]
VPS11 (137462081): vacuolar protein sorting-associated protein 11 [K20179]
VPS16 (137473270): vacuolar protein sorting-associated protein 16 [K20180]
VPS18 (137475800): vacuolar protein sorting-associated protein 18 [K20181]
VPS33A (137484568): vacuolar protein sorting-associated protein 33A [K20182]
VPS39 (137475758): Vam6/Vps39-like protein vacuolar protein sorting-associated protein 39 [K20183]
VPS41 (137480512): vacuolar protein sorting-associated protein 41 [K20184]
SLC66A1 (137461811): solute carrier family 66 (lysosomal lysine-arginine transporter), member 1 [K23678]
MEGF10 (137465478): multiple epidermal growth factor-like domains protein 10/11 [K24068]
MEGF11 (137481681): multiple epidermal growth factor-like domains protein 10/11 [K24068]
SCARF1 (137485728): scavenger receptor class F member 1 [K24318]
ATP11A (137468439): phospholipid-transporting ATPase [K26934; EC 7.6.2.1]
ATP11B (137479804): phospholipid-transporting ATPase [K26934; EC 7.6.2.1]
ATP11C (137482280): phospholipid-transporting ATPase [K26934; EC 7.6.2.1]
137468841: cell cycle control protein 50 [K26935]
CDC50A (137470461): cell cycle control protein 50 [K26935]

This pathway is Efferocytosis - Anomalospiza imberbis (cuckoo-finch).
KEGG pathway aib04148
Class: Cellular Processes > Transport and catabolism
